A KEGG organism pathway
Organism: Microbacterium caowuchunii (Prokaryotes > Bacteria > Actinomycetota > Microbacterium)
The steps and any description are KEGG's general ones. This genome's genes are matched to them by orthology.

Reactions:
L-Tyrosine <=> 3-(4-Hydroxyphenyl)pyruvate. L-Tyrosine + 2-Oxoglutarate <=> 3-(4-Hydroxyphenyl)pyruvate + L-Glutamate (R00734, EC 2.6.1.1, 2.6.1.9). Catalysed by aspartate aminotransferase: F6J84_03240; histidinol-phosphate aminotransferase: F6J84_10070, F6J84_15105.
Prephenate => 3-(4-Hydroxyphenyl)pyruvate. Prephenate + NAD+ <=> 3-(4-Hydroxyphenyl)pyruvate + CO2 + NADH + H+ (R01728, EC 1.3.1.12). Catalysed by prephenate dehydrogenase: F6J84_09855.

The pathway described above: Novobiocin biosynthesis - Microbacterium caowuchunii
KEGG pathway mcaw00401
Class: Metabolism > Biosynthesis of other secondary metabolites
